Organism: Actinidia chinensis
Source: MapMan bin assignment (PLAZA 5.0)

Genes assigned to this bin (1):
- Actinidia34670

MapMan bin: Vesicle trafficking > ER export trafficking > vesicle tethering > TRAPP-I tethering complex > component TRAPPC3/BET3
Identifier: 22.1.3.1.3
Parent bin: Vesicle trafficking > ER export trafficking > vesicle tethering > TRAPP-I tethering complex
